Organism: Rattus norvegicus (translated from human by orthology)
Evidence: text mining, prediction, high-throughput screens or automatic expansion of pathway diagrams; not curated as such by hand

Text-mined or predicted regulation:
Transcription factors without a cited paper, each regulates transcription of [this gene product]: A0A8I5ZMQ8, A6IHU9, Egr1, Tal1 [PAZAR, DoRothEA confidence D]; Ep300, Spi1 [ENCODE-distal]

Target: LOC134485747
Identifier: M0R5D9